Phospholipid biosynthesis I

Organism: Sesamum indicum
Source: Plant Reactome R-SIN-1119402; GO: phospholipid biosynthetic process (GO:0008654)

Inferred computationally, by protein orthology, from the curated rice pathway; names of forms and residue numbers follow that pathway's proteins.

Parent pathway: Fatty acid and lipid metabolism

Steps, following the curated links (steps without a link are placed after those that make their inputs):

Reaction 1: G3P from DHAP
Equation: DHAP + H+ + NAD(P)H => G3P + NAD(P)+
Takes place in: cytosol
Where:
  DHAP = glycerone phosphate(2-)
  G3P = sn-glycerol 3-phosphate(2-)

Reaction 2: Synthesis of 1-acyl-sn-glycerol-3-phosphate
Equation: G3P + acyl-CoA => 1-acyl LPA + CoA-SH
Takes place in: cytosol
Catalyst: SIN_1014590 [endoplasmic reticulum membrane], glycerol-3-phosphate O-acyltransferase activity (EC 2.3.1.15)
Where:
  1-acyl LPA = 1-acyl-sn-glycerol 3-phosphate
  CoA-SH = coenzyme A(4-)

Reaction 3: Synthesis of phosphatidic acid
Equation: 1-acyl LPA + acyl-CoA => PA + CoA-SH
Takes place in: cytosol
Catalyst: Homologues of 1-acylglycerol-3-phosphate acyltransferase [endoplasmic reticulum membrane], 1-acylglycerol-3-phosphate O-acyltransferase activity (EC 2.3.1.51)
Where:
  PA = phosphatidate(2-)
  Homologues of 1-acylglycerol-3-phosphate acyltransferase = any of LOC105163572, LPAT2, LOC105162530
Next: step 4

Reaction 4: CDP-DAG synthesis
Equation: CTP [cytosol] + PA [cytosol] => CDP-DAG [endoplasmic reticulum membrane] + PPi [cytosol]
Catalyst: Homologues of phosphatidate cytidylyltransferase [endoplasmic reticulum membrane], phosphatidate cytidylyltransferase activity (EC 2.7.7.41)
Where:
  CDP-DAG = CDP-diacylglycerol(2-)
  Homologues of phosphatidate cytidylyltransferase = any of LOC105158427, SIN_1014397, SIN_1002565
Next: step 5
Leads on, in another pathway, to: CDP-diacylglycerol+glycerol-3-phosphate-->phosphatidylglycerol phosphate+CMP (in Cardiolipin biosynthesis)

Reaction 5: Synthesis of phosphatidylserine
Equation: L-Ser [cytosol] + CDP-DAG [endoplasmic reticulum membrane] => CMP [cytosol] + PS [endoplasmic reticulum membrane]
Catalyst: Homologues of CDP-DAG-serine O-phosphatidyltransferase [endoplasmic reticulum membrane], CDP-diacylglycerol-serine O-phosphatidyltransferase activity (EC 2.7.8.8)
Where:
  L-Ser = L-serine zwitterion
  CMP = cytidine 5'-monophosphate(2-)
  PS = 3-sn-phosphatidyl-L-serine
  Homologues of CDP-DAG-serine O-phosphatidyltransferase = any of LOC105160377, LOC105156339

Reaction 6: Decarboxylation of phosphatidylserine
Equation: PS [mitochondrial inner membrane] => PE [mitochondrial inner membrane] + CO2 [mitochondrial matrix]
Catalyst: Phosphatidylserine decarboxylase [mitochondrial inner membrane], phosphatidylserine decarboxylase activity (EC 4.1.1.65)
Where:
  PE = phosphatidylethanolamine zwitterion
  Phosphatidylserine decarboxylase = any of PSD1, SIN_1022995

Reaction 7: Synthesis of 1-acyl-sn-glycerol-3-phosphate
Equation: acyl-CoA [chloroplast stroma] + G3P [chloroplast stroma] => 1-acyl-sn-glycerol-3-phosphate [chloroplast envelope] + CoA-SH [chloroplast stroma]
Catalyst: SIN_1005390 [chloroplast stroma], glycerol-3-phosphate O-acyltransferase activity (EC 2.3.1.15)

Reaction 8: Synthesis of phosphatidic acid
Equation: 1-acyl-sn-glycerol-3-phosphate [chloroplast envelope] + acyl-CoA [chloroplast stroma] => PA [chloroplast envelope] + CoA-SH [chloroplast stroma]
Catalyst: 1-acylglycerol-3-phosphate O-acyltransferase [chloroplast envelope], 1-acylglycerol-3-phosphate O-acyltransferase activity (EC 2.3.1.51)
Where:
  1-acylglycerol-3-phosphate O-acyltransferase = any of SIN_1004740, SIN_1014801

Reaction 9: DHAP from G3P
Equation: G3P + NAD(P)+ => DHAP + H+ + NAD(P)H
Takes place in: cytosol
Catalyst: Glycerol-3-phosphate dehydrogenase, glycerol-3-phosphate dehydrogenase [NAD(P)+] activity (EC 1.1.1.94)
Where:
  Glycerol-3-phosphate dehydrogenase = any of Homologues of Glycerol-3-phosphate dehydrogenase, GPDHC1
  Homologues of Glycerol-3-phosphate dehydrogenase = any of LOC105176298, GPDHP

Participating genes (17): GPDHC1, GPDHP, LOC105156339, LOC105158427, LOC105160377, LOC105162530, LOC105163572, LOC105176298, LPAT2, PSD1, SIN_1002565, SIN_1004740, SIN_1005390, SIN_1014397, SIN_1014590, SIN_1014801, SIN_1022995